Valine, leucine and isoleucine biosynthesis - Oenanthe melanoleuca (Eastern black-eared wheatear)
KEGG pathway oma00290
Organism: Oenanthe melanoleuca (Eastern black-eared wheatear) (Eukaryotes > Animals > Birds > Passeriformes)
Projected from a reference pathway through KEGG orthologs, so not all of it need apply to this organism.
Class: Metabolism > Amino acid metabolism

## Reactions
  3-Methyl-2-oxobutanoic acid => L-Valine. L-Valine + 2-Oxoglutarate <=> 3-Methyl-2-oxobutanoic acid + L-Glutamate (R01214, EC 2.6.1.42). Catalysed by branched-chain amino acid aminotransferase: BCAT1 (130248693).
  (S)-3-Methyl-2-oxopentanoic acid => L-Isoleucine. L-Isoleucine + 2-Oxoglutarate <=> (S)-3-Methyl-2-oxopentanoic acid + L-Glutamate (R02199, EC 2.6.1.42). Catalysed by branched-chain amino acid aminotransferase: BCAT1.
  L-Threonine => 2-Oxobutanoate. L-Threonine <=> 2-Oxobutanoate + Ammonia (R00996, EC 4.3.1.19). Catalysed by threonine dehydratase: 130255118; L-serine/L-threonine ammonia-lyase: SDSL (130259656).
  L-Leucine <=> 4-Methyl-2-oxopentanoate. L-Leucine + 2-Oxoglutarate <=> 4-Methyl-2-oxopentanoate + L-Glutamate (R01090, EC 2.6.1.42). Catalysed by branched-chain amino acid aminotransferase: BCAT1.
